Organism: Mus musculus (translated from human by orthology)

Regulation collected from pathway and interaction resources:
Jun (Transcription factor Jun) activates [this gene product] [BioGRID, DIP, HINT, HPRD, IntAct, Lit-BM-17, SPIKE, Wang; PMID 14667575, 20304822, 1827203, 10327051, 20102225, 25609649, 26496610, 35271311, 8649793, 23661758, 8622660]
Tp53 (Cellular tumor antigen p53) activates [this gene product] [HINT, HPRD, Lit-BM-17, SPIKE, Wang; PMID 11792711, 15933712, 24554706, 31796886, 16169070, 18431400, 16713569]
Atf2 (Cyclic AMP-dependent transcription factor ATF-2) activates [this gene product] [HINT, IntAct, Lit-BM-17, SPIKE, Wang; PMID 20102225, 20211142, 23661758, 12833146]
Foxl2 (Forkhead box protein L2) activates [this gene product] [SPIKE; PMID 17360647, 19010791]
Fgfr3 acts on [this gene product] [HPRD, PhosphoPoint, SPIKE; PMID 16169070]
Signalling regulators without a cited paper, each activates [this gene product]: Prkab1 [Wang]
Atf4 (Cyclic AMP-dependent transcription factor ATF-4) induces transcription of [this gene product] [ExTRI, FANTOM4, GOA, HOCOMOCO, JASPAR, ReMap, TRRUST, DoRothEA confidence A; PMID 10085237, 16246168, 16989641, 17042743, 21801305, 22819556, 23269699, 25681212]
[this gene product] ([this gene product]) represses transcription of [this gene product] [ExTRI, FANTOM4, NTNU.Curated, DoRothEA confidence D; PMID 10748147, 10979959, 16989641, 18719024, 19233874, 22989952]
Atf2 (Cyclic AMP-dependent transcription factor ATF-2) induces transcription of [this gene product] [DoRothEA-A, ExTRI, GEREDB, HTRI, HTRIdb, IntAct, NTNU.Curated, RegNetwork, TRED, TRRUST, DoRothEA confidence A; PMID 10979959, 12833146, 18719024, 20581861, 8576171]
Egr1 (Early growth response protein 1) induces transcription of [this gene product] [ARACNe-GTEx, DoRothEA-A, ExTRI, FANTOM4, HTRI, HTRIdb, NTNU.Curated, PAZAR, TRRUST, DoRothEA confidence A; PMID 16079301, 16489044, 17764926, 18719024, 21205742]
Jun (Transcription factor Jun) induces transcription of [this gene product] [ARACNe-GTEx, ENCODE-proximal, ExTRI, GEREDB, JASPAR, ReMap, RegNetwork, TRED, TRRUST, DoRothEA confidence A; PMID 10979959, 14667575, 21304988, 22870894, 8576171]
Tp53 (Cellular tumor antigen p53) induces transcription of [this gene product] [DoRothEA-A, DoRothEA-reviews, ExTRI, FANTOM4, HTRI, HTRIdb, PAZAR, ReMap, RegNetwork, TRED, TRRUST, DoRothEA confidence A; PMID 12372430, 12386811, 17108111, 21394211, 21927023]
Creb1 (Cyclic AMP-responsive element-binding protein 1) induces transcription of [this gene product] [ExTRI, GEREDB, NTNU.Curated, RegNetwork, TRED, DoRothEA confidence D; PMID 18719024, 22607375]
Jdp2 (Jun dimerization protein 2) represses transcription of [this gene product] [ExTRI, NTNU.Curated, TRRUST, DoRothEA confidence D; PMID 19233874, 22989952]
Nfe2l2 (Nuclear factor erythroid 2-related factor 2) induces transcription of [this gene product] [ExTRI, NTNU.Curated; PMID 19864258, 24509533]
Ar (Androgen receptor) regulates transcription of [this gene product] [HTRIdb; PMID 20610535]
Cebpb (CCAAT/enhancer-binding protein beta) induces transcription of [this gene product] [ENCODE-proximal, ExTRI, FANTOM4, NTNU.Curated, DoRothEA confidence D; PMID 16989641]
Cebpg (CCAAT/enhancer-binding protein gamma) induces transcription of [this gene product] [ExTRI, NTNU.Curated; PMID 20581861]
Foxp3 (Forkhead box protein P3) regulates transcription of [this gene product] [HTRIdb; PMID 20554955]
Klf4 (Krueppel-like factor 4) induces transcription of [this gene product] [ARACNe-GTEx, ExTRI, NTNU.Curated, TRRUST, DoRothEA confidence A; PMID 21205742]
Klf6 induces transcription of [this gene product] [ARACNe-GTEx, DoRothEA-A, ExTRI, GOA, SIGNOR, TRRUST, DoRothEA confidence A; PMID 18755691]
Mef2a (Myocyte-specific enhancer factor 2A) induces transcription of [this gene product] [ExTRI, JASPAR, NTNU.Curated, ReMap, DoRothEA confidence C; PMID 17108111]
Mef2d induces transcription of [this gene product] [JASPAR, TRRUST, DoRothEA confidence A; PMID 17108111]
Myc (Myc proto-oncogene protein) induces transcription of [this gene product] [TRRUST, DoRothEA confidence D; PMID 21384303]
Nanog (Homeobox protein NANOG) induces transcription of [this gene product] [NTNU.Curated; PMID 22378194]
Nfatc3 induces transcription of [this gene product] [ExTRI, NTNU.Curated; PMID 22446101]
Nfkb1 (Nuclear factor NF-kappa-B p105 subunit) induces transcription of [this gene product] [ReMap, RegNetwork, TRED, TRRUST, DoRothEA confidence A; PMID 24100018]
Sp3 (Transcription factor Sp3) induces transcription of [this gene product] [ExTRI, GEREDB, NTNU.Curated; PMID 17764926]
Tp73 (Tumor protein p73) regulates transcription of [this gene product] [HTRIdb; PMID 21245298]
Transcription factors without a cited paper, each regulates transcription of [this gene product]: Foxl2 [TFe, DoRothEA confidence A]
Binding partners, no direction known: [this gene product] [HPRD, IntAct, Lit-BM-17; PMID 8152431, 18255255, 23661758]; Atf4 [BioGRID, DIP, HINT, IntAct, Lit-BM-17, SPIKE; PMID 19164757, 20102225, 23661758, 16189514]; Batf3 [HINT, HPRD, IntAct, SPIKE; PMID 20102225, 12805554, 20211142, 23661758]; Cebpg [HINT, IntAct, SPIKE; PMID 20102225, 20211142, 23661758, 16189514]; Ddit3 [HINT, HPRD, IntAct, Lit-BM-17, SPIKE; PMID 20102225, 29997244, 31467278, 33961781, 37398436, 8622660, 20211142, 23661758, 27107012, 32814053, 16189514]; Ddit3 [HINT, HPRD, IntAct, Lit-BM-17, SPIKE; PMID 20102225, 29997244, 31467278, 33961781, 37398436, 8622660, 20211142, 23661758, 27107012, 32814053, 16189514]; Id2 [Cui2007, Wang]; Igsf21 [HPRD, SPIKE; PMID 16169070, 17145710]; Junb [HINT, IntAct, SPIKE; PMID 20102225, 30833792, 33961781, 23661758, 16189514]; Jund [HINT, HPRD; PMID 20102225, 30833792, 8152431]; Lrif1 [HPRD, SPIKE; PMID 16169070]; Nfkb1 [HPRD, InnateDB; PMID 7692236]; Nuf2 [HPRD, SPIKE; PMID 16169070]; Rela [IntAct, SPIKE; PMID 16291753, 17145710]; Smad3 [Cui2007, HPRD, NetPath, SPIKE, Wang; PMID 12718878, 16189514]

Target: Atf3
Identifier: Q60765
Protein name: Cyclic AMP-dependent transcription factor ATF-3